2792979.9 (emmamglass/bacterialvaginosis_interactions): Glycine, serine and threonine metabolism
Organism: Gardnerella swidsinskii
11 reactions and 12 genes.
The model file names no subsystems; reactions are grouped by the subsystem or pathway that their identifiers have in BiGG, VMH, KEGG or MetaCyc, so a group may be only a fragment of its pathway.
Gene identifiers with a prefix, such as gva:HMPREF0424_1231, appear to be sequence matches in KEGG and can belong to other species.

1. Homoserine Dehydrogenase, EC 1.1.1.3
   L-Homoserine + NAD ⇌ L-Aspartate4-semialdehyde + NADH + H+  (cytosol)
   Genes: gva:HMPREF0424_1231

2. Homoserine Dehydrogenase, EC 1.1.1.3
   NADP + L-Homoserine ⇌ NADPH + H+ + L-Aspartate4-semialdehyde  (cytosol)
   Genes: gva:HMPREF0424_1231

3. Aspartate-Semialdehyde Dehydrogenase, EC 1.2.1.11
   4-Phospho-L-aspartate + NADPH + H+ ⇌ NADP + Phosphate + L-Aspartate4-semialdehyde  (cytosol)
   Genes: kci:CKCE_0405 or gva:HMPREF0424_0130

4. Aspartate Kinase, EC 2.7.2.4
   ATP + L-Aspartate ⇌ ADP + 4-Phospho-L-aspartate  (cytosol)
   Genes: blo:BL0493 or gvg:HMPREF0421_20042

5. Creatine amidinohydrolase, EC 3.5.3.3
   Creatine + H2O → Urea + Sarcosine  (cytosol)
   Genes: bph:Bphy_6284

6. ATP:L-homoserine O-phosphotransferase, EC 2.7.1.39
   ATP + L-Homoserine → ADP + H+ + O-Phospho-L-homoserine  (cytosol)
   Genes: gva:HMPREF0424_1230

7. O-Phospho-L-homoserine phospho-lyase (adding water), EC 4.2.3.1, 4.2.99.2
   O-Phospho-L-homoserine + H2O → L-Threonine + Phosphate  (cytosol)
   Genes: gva:HMPREF0424_1019

8. L-O-Phosphoserine phosphohydrolase, EC 3.1.3.3
   phosphoserine + H2O → Phosphate + L-Serine  (cytosol)
   Genes: gva:HMPREF0424_0898

9. 5,10-Methylenetetrahydrofolate:glycine hydroxymethyltransferase, EC 2.1.2.1
   L-Serine + Tetrahydrofolate ⇌ H2O + Glycine + 5-10-Methylenetetrahydrofolate  (cytosol)
   Genes: emt:CPZ25_004365

10. L-Serine Ammonia-Lyase, EC 4.2.1.13, 4.3.1.17, 4.3.1.19
   L-Serine → NH3 + Pyruvate  (cytosol)
   Genes: gva:HMPREF0424_0569

11. Tryptophan Synthase, EC 4.2.1.20
   L-Serine + Indoleglycerol phosphate ⇌ H2O + L-Tryptophan + Glyceraldehyde3-phosphate  (cytosol)
   Genes: gva:HMPREF0424_1349